# Carbohydrate metabolism > starch metabolism > biosynthesis > starch synthase activities > starch synthase (SSIII)

Organism: Oryza sativa Kitaake
Source: MapMan bin assignment (PLAZA 5.0)

Genes assigned to this bin (2):
- OsKitaake08g058900
- OsKitaake04g268300

Identifier: 3.2.2.4.3
Parent bin: Carbohydrate metabolism > starch metabolism > biosynthesis > starch synthase activities
